Sec pathway in Domibacillus DTU 2020 1001157 1 SI ALB TIR 016

Genome GCF_032341995.1 (Bacilli); 7 of 9 orthologous groups present.

- SecA, Preprotein translocase subunit SecA (COG0653): RRU94_RS10720 (WP_315694227.1, 783 aa), RRU94_RS11000 (WP_315694312.1, 836 aa)
- SecE, Preprotein translocase subunit SecE (COG0690): RRU94_RS25525 (WP_315693602.1, 61 aa)
- SecG, Protein translocase subunit SecG (COG1314): RRU94_RS11295 (WP_251270011.1, 78 aa)
- SecY, Preprotein translocase subunit SecY (COG0201): RRU94_RS25355 (WP_315693592.1, 433 aa)
- Srp, Signal recognition particle GTPase Srp/Ffh (COG0541): RRU94_RS19755 (WP_315696062.1, 449 aa)
- FtsY, Signal recognition particle GTPase FtsY (COG0552): RRU94_RS19765 (WP_315692556.1, 340 aa)
- YidC, Membrane protein insertase Oxa1/YidC/SpoIIIJ (COG0706): RRU94_RS08465 (WP_315693677.1, 248 aa), RRU94_RS16470 (WP_315695854.1, 253 aa)
Not found in this genome: SecB (COG1952), Oxa1 (COG1422)
